Organism: Miscanthus sinensis
Source: MapMan bin assignment (PLAZA 5.0)

Genes assigned to this bin (2):
- Misin05G025800
- Misin06G016900

MapMan bin: Cell cycle organisation > organelle division > plastid division > peptidoglycan system > GlcNAc:UDP-N-acetylmuramic acid pentapeptide-PP-undecaprenol formation > enzyme MraY
Identifier: 13.6.1.8.3.1
Parent bin: Cell cycle organisation > organelle division > plastid division > peptidoglycan system > GlcNAc:UDP-N-acetylmuramic acid pentapeptide-PP-undecaprenol formation
